Streptomycin biosynthesis in Xenopus tropicalis
Subsystem of Path2Models BMID000000141255, a genome-scale metabolic model of Xenopus tropicalis. It holds 4 reactions and 10 genes.
The model assigns no subsystems; reactions are grouped by the KEGG pathway of their KEGG reaction, so a group may be only a fragment of its pathway. Arrows are two-way because the pipeline did not curate directions.

reaction | equation | compartment | EC | gene rule | PMID
ATP:D-glucose 6-phosphotransferase | H(+) + beta-D-glucose 6-phosphate(2-) + ADP ⇌ ATP + D-glucopyranose | intracellular | 2.7.1.1, 2.7.1.2 | hk1 or hk3 or hkdc1 or gck | -
1D-myo-inositol-3-phosphate lyase (isomerizing) | beta-D-glucose 6-phosphate(2-) ⇌ 1D-myo-inositol 3-phosphate(2-) | intracellular | 5.5.1.4 | isyna1 | -
1D-myo-Inositol 3-phosphate phosphohydrolase | H2O + 1D-myo-inositol 3-phosphate(2-) ⇌ myo-inositol + phosphate | intracellular | 3.1.3.25 | impa2 or bpnt2 or impa1 | -
dTDPglucose 4,6-hydro-lyase | H2O + dTDP-4-dehydro-6-deoxy-alpha-D-glucose ⇌ dTDP-alpha-D-glucose | intracellular | 4.2.1.46 | tgds or 100495793 | -

Genes: hk1, hk3, hkdc1, gck, isyna1, impa2, bpnt2, impa1, tgds, 100495793